# Degradation of flavonoids - Brachybacterium saurashtrense
KEGG pathway bsau00946
Organism: Brachybacterium saurashtrense (Prokaryotes > Bacteria > Actinomycetota > Brachybacterium)
Derived from the reference map by orthology, which does not show that the pathway is active here.
Class: Metabolism > Biosynthesis of other secondary metabolites

## Reactions
Daidzin => Daidzein. Daidzin + H2O <=> Daidzein + beta-D-Glucose (R13051, EC 3.2.1.21). Catalysed by beta-glucosidase: DWV08_14960, DWV08_07535, DWV08_08405.
Genistin => Genistein. Genistin + H2O <=> Genistein + beta-D-Glucose (R13052, EC 3.2.1.21). Catalysed by beta-glucosidase: DWV08_14960, DWV08_07535, DWV08_08405.
Rutin => Isoquercitrin. Rutin + H2O <=> Isoquercitrin + beta-L-Rhamnose (R13063, EC 3.2.1.40). Catalysed by alpha-L-rhamnosidase: DWV08_12450.
Isoquercitrin => Quercetin. Isoquercitrin + H2O <=> Quercetin + beta-D-Glucose (R13065, EC 3.2.1.21). Catalysed by beta-glucosidase: DWV08_14960, DWV08_07535, DWV08_08405.
Naringin => Naringenin 7-O-beta-D-glucoside. Naringin + H2O <=> Naringenin 7-O-beta-D-glucoside + beta-L-Rhamnose (R13064, EC 3.2.1.40). Catalysed by alpha-L-rhamnosidase: DWV08_12450.
Naringenin 7-O-beta-D-glucoside => Naringenin. Naringenin 7-O-beta-D-glucoside + H2O <=> Naringenin + beta-D-Glucose (R13081, EC 3.2.1.21). Catalysed by beta-glucosidase: DWV08_14960, DWV08_07535, DWV08_08405.
